Trehalose biosynthesis in Altererythrobacter lutimaris

Class: Glycan biosynthesis. Proteins placed by automatic annotation (unreviewed entries).

Member: trehalose-phosphatase (EC 3.1.3.12). Genes: otsB (HUO12_05420, A0A850HBP2)
  alpha,alpha-trehalose 6-phosphate + H2O = alpha,alpha-trehalose + phosphate [RHEA:23420]
